Taurine biosynthesis in Pachyramphus minor

Class: Organosulfur biosynthesis. Proteins placed by automatic annotation (unreviewed entries).

Sub-pathway: hypotaurine from L-cysteine
Step 1 of 2: cysteine dioxygenase (EC 1.13.11.20). Genes: Cdo1 (PACMIN_R01390, A0A7K5CWW1)
  L-cysteine + O2 = 3-sulfino-L-alanine + H(+) [RHEA:20441]
